Upstream protein: MYLK
Organism: Homo sapiens
Modification: phosphorylation
Evidence: text mining, prediction, high-throughput screens or automatic expansion of pathway diagrams; not curated as such by hand; the effect may be indirect
Protein name: Myosin light chain kinase, smooth muscle

Proteins and sites reported downstream:
- CALM1: Thr29 [REACH; PMID 8806714]
- CALM2: Thr29 [REACH; PMID 8806714]
- CALM3: Thr29 [REACH; PMID 8806714]
- MYL12A: Ser2 [REACH; PMID 26827725]; Thr10 [REACH; PMID 26827725]; Ser19 [REACH, Sparser; PMID 11062269, 18773891, 20510202, 21345328, 23790394, 24144337, 28878690, 29046396]
- MYL2: Ser19 [Sparser; PMID 30503337]
- MYLK: Ser815 [RLIMS-P; PMID 7711037]